Fatty acid oxidation in Clostridium baratii str Sullivan
Subsystem of AGORA2 Clostridium baratii str Sullivan, a genome-scale metabolic model of Clostridium baratii str Sullivan, version 2.01. It holds 8 reactions and 5 genes.

1. acetyl-CoA C-acyltransferase (butanoyl-CoA) (r) (ACACT2r), EC 2.3.1.16
   Acetyl-CoA + Butanoyl-CoA <-> 3-Oxohexanoyl-CoA + CoA  (cytosol)
   Genes: U729_RS07970 or U729_RS07970

2. acetyl-CoA C-acyltransferase (hexanoyl-CoA) (r) (ACACT3r), EC 2.3.1.16
   Acetyl-CoA + Hexanoyl-CoA (n-C6:0CoA) <-> 3-Oxooctanoyl-CoA + CoA  (cytosol)
   Genes: U729_RS07970

3. acetyl-CoA C-acyltransferase (octanoyl-CoA) (r) (ACACT4r), EC 2.3.1.16
   Acetyl-CoA + Octanoyl-CoA (n-C8:0CoA) <-> 3-Oxodecanoyl-CoA + CoA  (cytosol)
   Genes: U729_RS07970

4. acetyl-CoA C-acyltransferase (decanoyl-CoA) (r) (ACACT5r), EC 2.3.1.16
   Acetyl-CoA + Decanoyl-CoA (n-C10:0CoA) <-> 3-Oxododecanoyl-CoA + CoA  (cytosol)
   Genes: U729_RS07970

5. acetyl-CoA C-acyltransferase (dodecanoyl-CoA) (r) (ACACT6r), EC 2.3.1.16
   Acetyl-CoA + Dodecanoyl-CoA (n-C12:0CoA) <-> 3-Oxotetradecanoyl-CoA + CoA  (cytosol)
   Genes: U729_RS07970

6. acetyl-CoA C-acyltransferase (tetradecanoyl-CoA) (r) (ACACT7r), EC 2.3.1.16
   Acetyl-CoA + Tetradecanoyl-CoA (n-C14:0CoA) <-> 3-oxopalmitoyl-CoA(4-) + CoA  (cytosol)
   Genes: U729_RS07970

7. Acetyl Coenzyme A Acp Transacylase (ACOATA), EC 2.3.1.38
   acyl carrier protein + Acetyl-CoA <-> Acetyl-ACP + CoA  (cytosol)
   Genes: U729_RS12435 and U729_RS12410

8. Malonyl Coenzyme A-Acp Transacylase (MCOATA), EC 2.3.1.85
   acyl carrier protein + Malonyl-CoA <-> CoA + Malonyl-[acyl-carrier protein]  (cytosol)
   Genes: U729_RS14960 or U729_RS12425